Pyrimidine synthesis in Bacteroides uniformis ERR2230138
Subsystem of AGORA2 Bacteroides uniformis ERR2230138, a genome-scale metabolic model of Bacteroides uniformis ERR2230138, version 2.01. It holds 12 reactions and 19 genes.

1. Carbamoyl-Phosphate Synthase (Glutamine-Hydrolysing), EC 6.3.5.5
   2 ATP + L-glutamine + H2O + Bicarbonate -> 2 ADP + Carbamoyl phosphate + L-glutamate + 2 H+ + phosphate  (cytosol)
   Genes: ERR2230138.contigs.RAST.CDS.2786 and (ERR2230138.contigs.RAST.CDS.2785 or ERR2230138.contigs.RAST.CDS.888)

2. aspartate carbamoyltransferase, EC 2.1.3.2
   L-aspartate + Carbamoyl phosphate -> N-Carbamoyl-L-aspartate + H+ + phosphate  (cytosol)
   Genes: ERR2230138.contigs.RAST.CDS.2568 or ERR2230138.contigs.RAST.CDS.2567

3. Dihydroorotase, EC 3.5.2.3
   (S)-dihydroorotate + H2O <-> N-Carbamoyl-L-aspartate + H+  (cytosol)
   Genes: ERR2230138.contigs.RAST.CDS.2438

4. CTP Synthase (Glutamine), EC 6.3.4.2
   ATP + L-glutamine + H2O + UTP -> ADP + CTP + L-glutamate + 2 H+ + phosphate  (cytosol)
   Genes: ERR2230138.contigs.RAST.CDS.2531

5. dihydoorotic acid dehydrogenase (quinone8), EC 1.3.5.2
   (S)-dihydroorotate + Ubiquinone-8 -> Orotate + Ubiquinol-8  (cytosol)
   Genes: ERR2230138.contigs.RAST.CDS.2705 and ERR2230138.contigs.RAST.CDS.2704

6. Orotidine-5-phosphate pyrophosphate phosphoribosyltransferase, EC 2.4.2.10
   Orotate + 5-Phospho-alpha-D-ribose 1-diphosphate -> Orotidine 5-phosphate + Diphosphate  (cytosol)
   Genes: ERR2230138.contigs.RAST.CDS.3800

7. Orotidine-5-Phosphate Decarboxylase, EC 4.1.1.23
   H+ + Orotidine 5-phosphate -> CO2 + UMP  (cytosol)
   Genes: ERR2230138.contigs.RAST.CDS.4331

8. dihydroorotic acid (menaquinone-8), EC 1.3.5.2
   (S)-dihydroorotate + Menaquinone 8 -> Menaquinol 8 + Orotate  (cytosol)
   Genes: ERR2230138.contigs.RAST.CDS.2705 and ERR2230138.contigs.RAST.CDS.2704

9. Uridine Kinase (ATP:Uridine), EC 2.7.1.213, 2.7.1.48
   ATP + Uridine -> ADP + H+ + UMP  (cytosol)
   Genes: ERR2230138.contigs.RAST.CDS.3590 or ERR2230138.contigs.RAST.CDS.2990

10. uridine kinase (GTP:Uridine), EC 2.7.1.48
   GTP + Uridine -> GDP + H+ + UMP  (cytosol)
   Genes: ERR2230138.contigs.RAST.CDS.2990 or ERR2230138.contigs.RAST.CDS.3590

11. uridine kinase (ITP:Uridine), EC 2.7.1.48
   ITP(3-) + Uridine -> H+ + IDP(3-) + UMP  (cytosol)
   Genes: ERR2230138.contigs.RAST.CDS.3590 or ERR2230138.contigs.RAST.CDS.2990

12. yUMP synthetase, EC 4.2.1.70
   alpha-D-Ribose 5-phosphate + uracil <-> H2O + Pseudouridine 5-phosphate  (cytosol)
   Genes: (ERR2230138.contigs.RAST.CDS.4286 and ERR2230138.contigs.RAST.CDS.356) or (ERR2230138.contigs.RAST.CDS.2038 and unknown gene and ERR2230138.contigs.RAST.CDS.3782 and unknown gene and ERR2230138.contigs.RAST.CDS.891 and ERR2230138.contigs.RAST.CDS.659)